Type V secretion system in Wolinella succinogenes DSM 1740

Genome GCF_000196135.1 (Campylobacterota); 1 of 4 orthologous groups present.

- FhaC, Two-partner (type Vb) secretion system  protein, HlyB/FhaC/ShlB/HecB family (COG2831): WS_RS04620 (WP_232013707.1, 387 aa)
Not found in this genome: TamB (COG2911), Hia (COG5295), EstA (COG5571)
